superpathway of β-D-glucuronosides degradation

Organism: Lactococcus lactis 1064-C11
Source: Lactococcus_lactis_1064_C11_PGDB PathoLogic 1.0 (computationally predicted pathway/genome database)

Identifier: GLUCUROCAT-PWY
Synonyms: D-glucuronate catabolism; D-glucuronate degradation; glucuronic acid degradation; glucuronate degradation; β-D-glucuronide degradation
Pathway class: D-Glucuronate Degradation
Part of: superpathway of hexuronide and hexuronate degradation
Sub-pathways: β-D-glucuronide and D-glucuronate degradation; D-fructuronate degradation
Linked pathways: pyruvate -> pyruvate decarboxylation to acetyl CoA I
Evidence: computational

Steps:
[β-D-glucuronide and D-glucuronate degradation]
1. a β-D-glucuronoside + H2O => D-glucopyranuronate + an alcohol (EC 3.2.1.31; BETA-GLUCURONID-RXN)
   no enzyme is linked to this step in the database
2. D-glucopyranuronate <=> aldehydo-D-glucuronate (RXN-14693; spontaneous)
3. aldehydo-D-glucuronate => D-fructuronate (EC 5.3.1.12; GLUCUROISOM-RXN)
   enzyme: Uronate isomerase, encoded by uxaC (PPHIGDPK_00471)
[D-fructuronate degradation]
4. D-fructuronate + NADH + H+ => D-mannonate + NAD+ (EC 1.1.1.57; MANNONOXIDOREDUCT-RXN)
   no enzyme is linked to this step in the database
5. D-mannonate => H2O + 2-dehydro-3-deoxy-D-gluconate (EC 4.2.1.8; MANNONDEHYDRAT-RXN)
   enzyme: Mannonate dehydratase, encoded by uxuA (PPHIGDPK_00467)
6. 2-dehydro-3-deoxy-D-gluconate + ATP => H+ + 2-dehydro-3-deoxy-D-gluconate 6-phosphate + ADP (EC 2.7.1.178, 2.7.1.45; DEOXYGLUCONOKIN-RXN)
   enzyme: 2-dehydro-3-deoxygluconokinase, encoded by kdgK (PPHIGDPK_00472)
7. 2-dehydro-3-deoxy-D-gluconate 6-phosphate => D-glyceraldehyde 3-phosphate + pyruvate (EC 4.1.2.55, 4.1.2.14; KDPGALDOL-RXN)
   enzyme: KHG/KDPG aldolase, encoded by kdgA (PPHIGDPK_00473)

Genes (4): uxaC, uxuA, kdgK, kdgA
